Organism: Zostera marina
Source: MapMan bin assignment (PLAZA 5.0)

Genes assigned to this bin (1):
- Zosma01g35870

MapMan bin: Cell cycle organisation > mitosis and meiosis > sister chromatid separation > cohesin loading > adherin-recruiting kinase (CDC7)
Identifier: 13.3.4.2.2
Parent bin: Cell cycle organisation > mitosis and meiosis > sister chromatid separation > cohesin loading
